Organism: Planococcus maitriensis. Proteins placed by automatic annotation (unreviewed entries).

Sub-pathway: IMP from 5-formamido-1-(5-phospho-D-ribosyl)imidazole-4-carboxamide
Step 1 of 1: IMP cyclohydrolase (EC 3.5.4.10); phosphoribosylaminoimidazolecarboxamide formyltransferase (EC 2.1.2.3). Genes: purH (DP119_14875, A0A365K0C0)
  IMP + H2O = 5-formamido-1-(5-phospho-D-ribosyl)imidazole-4-carboxamide [RHEA:18445]
  (6R)-10-formyltetrahydrofolate + 5-amino-1-(5-phospho-beta-D-ribosyl)imidazole-4-carboxamide = 5-formamido-1-(5-phospho-D-ribosyl)imidazole-4-carboxamide + (6S)-5,6,7,8-tetrahydrofolate [RHEA:22192]

Sub-pathway: N(1)-(5-phospho-D-ribosyl)glycinamide from 5-phospho-alpha-D-ribose 1-diphosphate
Step 1 of 2: amidophosphoribosyltransferase (EC 2.4.2.14). Genes: purF (DP119_14890, A0A365K094)
  5-phospho-beta-D-ribosylamine + L-glutamate + diphosphate = 5-phospho-alpha-D-ribose 1-diphosphate + L-glutamine + H2O [RHEA:14905]
Step 2 of 2: phosphoribosylamine--glycine ligase (EC 6.3.4.13). Genes: purD (DP119_14870, A0A365K097)
  5-phospho-beta-D-ribosylamine + glycine + ATP = N(1)-(5-phospho-beta-D-ribosyl)glycinamide + ADP + phosphate + H(+) [RHEA:17453]

Sub-pathway: N(2)-formyl-N(1)-(5-phospho-D-ribosyl)glycinamide from N(1)-(5-phospho-D-ribosyl)glycinamide (10-formyl THF route)
Step 1 of 1: phosphoribosylglycinamide formyltransferase 1 (EC 2.1.2.2). Genes: purN (DP119_14880, A0A365K0T4)
  N(1)-(5-phospho-beta-D-ribosyl)glycinamide + (6R)-10-formyltetrahydrofolate = N(2)-formyl-N(1)-(5-phospho-beta-D-ribosyl)glycinamide + (6S)-5,6,7,8-tetrahydrofolate + H(+) [RHEA:15053]

Sub-pathway: 5-amino-1-(5-phospho-D-ribosyl)imidazole from N(2)-formyl-N(1)-(5-phospho-D-ribosyl)glycinamide
Step 1 of 2: phosphoribosylformylglycinamidine synthase (EC 6.3.5.3). Genes: purS (DP119_14905, A0A365K082), purL (DP119_14895, A0A365K095)
  N(2)-formyl-N(1)-(5-phospho-beta-D-ribosyl)glycinamide + L-glutamine + ATP + H2O = 2-formamido-N(1)-(5-O-phospho-beta-D-ribosyl)acetamidine + L-glutamate + ADP + phosphate + H(+) [RHEA:17129]
Step 1 of 2: phosphoribosylformylglycinamidine synthase (EC 6.3.5.3); glutaminase (EC 3.5.1.2). Genes: purQ (DP119_14900, A0A365K1V6)
  N(2)-formyl-N(1)-(5-phospho-beta-D-ribosyl)glycinamide + L-glutamine + ATP + H2O = 2-formamido-N(1)-(5-O-phospho-beta-D-ribosyl)acetamidine + L-glutamate + ADP + phosphate + H(+) [RHEA:17129]
  L-glutamine + H2O = L-glutamate + NH4(+) [RHEA:15889]
Step 2 of 2: phosphoribosylformylglycinamidine cyclo-ligase (EC 6.3.3.1). Genes: purM (DP119_14885, A0A365K0C7)
  2-formamido-N(1)-(5-O-phospho-beta-D-ribosyl)acetamidine + ATP = 5-amino-1-(5-phospho-beta-D-ribosyl)imidazole + ADP + phosphate + H(+) [RHEA:23032]

Sub-pathway: 5-amino-1-(5-phospho-D-ribosyl)imidazole-4-carboxylate from 5-amino-1-(5-phospho-D-ribosyl)imidazole (N5-CAIR route)
Step 1 of 2: 5-(carboxyamino)imidazole ribonucleotide synthase (EC 6.3.4.18). Genes: purK (DP119_14920, A0A365K0B1)
  5-amino-1-(5-phospho-beta-D-ribosyl)imidazole + hydrogencarbonate + ATP = 5-carboxyamino-1-(5-phospho-D-ribosyl)imidazole + ADP + phosphate + 2 H(+) [RHEA:19317]
Step 2 of 2: 5-(carboxyamino)imidazole ribonucleotide mutase (EC 5.4.99.18). Genes: purE (DP119_14925, A0A365K0D6)
  5-carboxyamino-1-(5-phospho-D-ribosyl)imidazole + H(+) = 5-amino-1-(5-phospho-D-ribosyl)imidazole-4-carboxylate [RHEA:13193]

Sub-pathway: 5-amino-1-(5-phospho-D-ribosyl)imidazole-4-carboxamide from 5-amino-1-(5-phospho-D-ribosyl)imidazole-4-carboxylate
Step 1 of 2: phosphoribosylaminoimidazolesuccinocarboxamide synthase (EC 6.3.2.6). Genes: purC (DP119_14910, A0A365K086)
  5-amino-1-(5-phospho-D-ribosyl)imidazole-4-carboxylate + L-aspartate + ATP = (2S)-2-[5-amino-1-(5-phospho-beta-D-ribosyl)imidazole-4-carboxamido]succinate + ADP + phosphate + 2 H(+) [RHEA:22628]
Step 2 of 2: adenylosuccinate lyase (EC 4.3.2.2). Genes: DP119_14915 (A0A365K0R7)
  N(6)-(1,2-dicarboxyethyl)-AMP = fumarate + AMP [RHEA:16853]
  (2S)-2-[5-amino-1-(5-phospho-beta-D-ribosyl)imidazole-4-carboxamido]succinate = 5-amino-1-(5-phospho-beta-D-ribosyl)imidazole-4-carboxamide + fumarate [RHEA:23920]

Pathway: IMP biosynthesis via de novo pathway (purine metabolism) in Planococcus maitriensis.
